UDP-alpha-D-glucuronate biosynthesis in Schaedlerella arabinosiphila

Class: Nucleotide-sugar biosynthesis. Proteins placed by automatic annotation (unreviewed entries).

Sub-pathway: UDP-alpha-D-glucuronate from UDP-alpha-D-glucose
Step 1 of 1: UDP-glucose 6-dehydrogenase (EC 1.1.1.22). Genes: EBB54_13055 (N2AG50)
  UDP-alpha-D-glucose + 2 NAD(+) + H2O = UDP-alpha-D-glucuronate + 2 NADH + 3 H(+) [RHEA:23596]
